A KEGG organism pathway
Organism: Mycoplasma phocoenae (Prokaryotes > Bacteria > Mycoplasmatota > Mycoplasma)
Derived from the reference map by orthology, which does not show that the pathway is active here.
Only part of this genome's gene assignments is listed here.

Reactions
- Glycine <=> L-Serine. 5,10-Methylenetetrahydrofolate + Glycine + H2O <=> Tetrahydrofolate + L-Serine (R00945, EC 2.1.2.1). Catalysed by glycine hydroxymethyltransferase: HGG69_01245.
- Dihydrolipoylprotein => Lipoylprotein. Dihydrolipoylprotein + NAD+ <=> Lipoylprotein + NADH + H+ (R03815, EC 1.8.1.4). Catalysed by dihydrolipoyl dehydrogenase: lpdA (HGG69_02905).

Name of this pathway: Glycine, serine and threonine metabolism - Mycoplasma phocoenae
KEGG pathway mphe00260
Class: Metabolism > Amino acid metabolism
